fatty acid beta-oxidation III (unsaturated, odd number) in Hypericibacter adhaerens
Subsystem of Hypericibacter-adhaerens (paromita98/RECONSTRUCTION-OF-GENOME-SCALE-METABOLIC-MODEL), a genome-scale metabolic model of Hypericibacter adhaerens. It holds 5 reactions and 1 gene.

- (3Z)-Dodecenoyl-CoA ⇌ H+ + (2E)-Dodecenoyl-CoA in the cytosol. 3-cis-Dodecenoyl-CoA delta3-cis-delta2-trans-isomerase (EC 5.3.3.8), encoded by NZ_CP042582_1_5309825_5312161.
- cis,cis-3,6-Dodecadienoyl-CoA ⇌ trans,cis-Lauro-2,6-dienoyl-CoA in the cytosol. cis,cis-3,6-Dodecadienoyl-CoA delta3-cis-delta2-trans-isomerase (EC 5.3.3.8), encoded by NZ_CP042582_1_5309825_5312161.
- Hexadecenoyl-CoA → H+ + (2E)-Hexadecenoyl-CoA in the cytosol. hexadecenoyl-coa cis-trans isomerization (EC 5.3.3.8), encoded by NZ_CP042582_1_5309825_5312161.
- Octadecenoyl-CoA → (2E)-Octadecenoyl-CoA in the cytosol. Octadecenoyl-coa cis-trans isomerization (EC 5.3.3.8), encoded by NZ_CP042582_1_5309825_5312161.
- Tetradecenoyl-CoA → H+ + (2E)-Tetradecenoyl-CoA in the cytosol. tetradecenoyl-coa cis-trans isomerization (EC 5.3.3.8), encoded by NZ_CP042582_1_5309825_5312161.